S-adenosyl-L-methionine biosynthesis in Cryobacterium frigoriphilum

Class: Amino-acid biosynthesis. Proteins placed by automatic annotation (unreviewed entries).

Sub-pathway: S-adenosyl-L-methionine from L-methionine
Step 1 of 1: methionine adenosyltransferase (EC 2.5.1.6). Genes: metK (E3T55_15695, A0A4R8ZV11)
  L-methionine + ATP + H2O = S-adenosyl-L-methionine + phosphate + diphosphate [RHEA:21080]
